MapMan bin: Protein translocation > chloroplast > outer envelope TOC translocation system
Species: Beta vulgaris
Database: MapMan bin assignment (PLAZA 5.0)
Identifier: 23.1.2
Parent bin: Protein translocation > chloroplast
Child terms with annotated genes: Protein translocation > chloroplast > outer envelope TOC translocation system > translocation channel (Toc75-III) (1); Protein translocation > chloroplast > outer envelope TOC translocation system > receptor GTPase (Toc90/120/132/159) (3); Protein translocation > chloroplast > outer envelope TOC translocation system > receptor GTPase (Toc33/Toc34) (1); Protein translocation > chloroplast > outer envelope TOC translocation system > preprotein receptor (Toc64-III) (1); Protein translocation > chloroplast > outer envelope TOC translocation system > regulatory factor (Toc12) (1); Protein translocation > chloroplast > outer envelope TOC translocation system > regulatory kinase (KOG1) (1)

Protein translocation > chloroplast > outer envelope TOC translocation system > translocation channel (Toc75-III) (1):
EL10Ac7g16059

Protein translocation > chloroplast > outer envelope TOC translocation system > receptor GTPase (Toc90/120/132/159) (3):
EL10Ac8g18757, EL10Ac9g21416, EL10Ac9g21747

Protein translocation > chloroplast > outer envelope TOC translocation system > receptor GTPase (Toc33/Toc34) (1):
EL10Ac9g21462

Protein translocation > chloroplast > outer envelope TOC translocation system > preprotein receptor (Toc64-III) (1):
EL10Ac5g11565

Protein translocation > chloroplast > outer envelope TOC translocation system > regulatory factor (Toc12) (1):
EL10Ac5g11419

Protein translocation > chloroplast > outer envelope TOC translocation system > regulatory kinase (KOG1) (1):
EL10Ac2g04203
